# Vancomycin resistance - Terricaulis silvestris
KEGG pathway tsv01502
Organism: Terricaulis silvestris (Prokaryotes > Bacteria > Alphaproteobacteria > Terricaulis)
Projected from a reference pathway through KEGG orthologs, so not all of it need apply to this organism.
Class: Human Diseases > Drug resistance: antimicrobial

Genes
* ddpX (DSM104635_00989): D-alanyl-D-alanine dipeptidase [K08641; EC 3.4.13.22]
* vanX (DSM104635_02016): D-alanyl-D-alanine dipeptidase [K08641; EC 3.4.13.22]
* vanB (DSM104635_02018): Vancomycin B-type resistance protein VanB [K01921; EC 6.3.2.4]
* ddlB (DSM104635_02811): D-alanine--D-alanine ligase [K01921; EC 6.3.2.4]
* alr (DSM104635_02334): Alanine racemase [K01775; EC 5.1.1.1]
* murF (DSM104635_02831): UDP-N-acetylmuramoyl-tripeptide--D-alanyl-D-alanine ligase [K01929; EC 6.3.2.10]
* mraY (DSM104635_02830): Phospho-N-acetylmuramoyl-pentapeptide-transferase [K01000; EC 2.7.8.13]
* murG (DSM104635_02827): Undecaprenyl-PP-MurNAc-pentapeptide-UDPGlcNAc GlcNAc transferase [K02563; EC 2.4.1.227]
